Pathway: Aminoacyl-tRNA biosynthesis - Chlamydia trachomatis A2497
KEGG pathway cty00970
Organism: Chlamydia trachomatis A2497 (Prokaryotes > Bacteria > Chlamydiota > Chlamydia)
The steps and any description are KEGG's general ones. This genome's genes are matched to them by orthology.
Class: Genetic Information Processing > Translation

## Reactions
  L-Tyrosine => L-Tyrosyl-tRNA(Tyr). ATP + L-Tyrosine + tRNA(Tyr) <=> AMP + Diphosphate + L-Tyrosyl-tRNA(Tyr) (R02918, EC 6.1.1.1). Catalysed by tyrosyl-tRNA synthetase: tyrS (CTR_0611).
  L-Alanine => L-Alanyl-tRNA. ATP + L-Alanine + tRNA(Ala) <=> AMP + Diphosphate + L-Alanyl-tRNA (R03038, EC 6.1.1.7). Catalysed by alanyl-tRNA synthetase: alaS (CTR_7531).
  L-Arginine => L-Arginyl-tRNA(Arg). ATP + L-Arginine + tRNA(Arg) <=> AMP + Diphosphate + L-Arginyl-tRNA(Arg) (R03646, EC 6.1.1.19). Catalysed by arginyl-tRNA synthetase: argS (CTR_4561).
  L-Asparaginyl-tRNA(Asn) => L-Aspartyl-tRNA(Asn). L-Asparaginyl-tRNA(Asn) + L-Glutamate + Orthophosphate + ADP <=> L-Aspartyl-tRNA(Asn) + L-Glutamine + ATP + H2O (R04212, EC 6.3.5.6). Catalysed by aspartyl-tRNA(Asn)/glutamyl-tRNA(Gln) amidotransferase subunit A: gatA (CTR_0031); aspartyl-tRNA(Asn)/glutamyl-tRNA(Gln) amidotransferase subunit B: gatB (CTR_0041); aspartyl-tRNA(Asn)/glutamyl-tRNA(Gln) amidotransferase subunit C: gatC (CTR_0021).
  L-Cysteine => L-Cysteinyl-tRNA(Cys). ATP + L-Cysteine + tRNA(Cys) <=> AMP + Diphosphate + L-Cysteinyl-tRNA(Cys) (R03650, EC 6.1.1.16). Catalysed by cysteinyl-tRNA synthetase: cysS (CTR_7861).
  Glutaminyl-tRNA => L-Glutamyl-tRNA(Gln). Glutaminyl-tRNA + L-Glutamate + Orthophosphate + ADP <=> L-Glutamyl-tRNA(Gln) + L-Glutamine + ATP + H2O (R03905, EC 6.3.5.7). Catalysed by aspartyl-tRNA(Asn)/glutamyl-tRNA(Gln) amidotransferase subunit A: gatA; aspartyl-tRNA(Asn)/glutamyl-tRNA(Gln) amidotransferase subunit B: gatB; aspartyl-tRNA(Asn)/glutamyl-tRNA(Gln) amidotransferase subunit C: gatC.
  Glycine => Glycyl-tRNA(Gly). ATP + Glycine + tRNA(Gly) <=> AMP + Diphosphate + Glycyl-tRNA(Gly) (R03654, EC 6.1.1.14). Catalysed by glycyl-tRNA synthetase: glyQ (CTR_8011).
  L-Histidine => L-Histidyl-tRNA(His). ATP + L-Histidine + tRNA(His) <=> AMP + Diphosphate + L-Histidyl-tRNA(His) (R03655, EC 6.1.1.21). Catalysed by histidyl-tRNA synthetase: hisS (CTR_5461).
  L-Isoleucine => L-Isoleucyl-tRNA(Ile). ATP + L-Isoleucine + tRNA(Ile) <=> AMP + Diphosphate + L-Isoleucyl-tRNA(Ile) (R03656, EC 6.1.1.5). Catalysed by isoleucyl-tRNA synthetase: ileS (CTR_0191).
  L-Leucine => L-Leucyl-tRNA. ATP + L-Leucine + tRNA(Leu) <=> AMP + Diphosphate + L-Leucyl-tRNA (R03657, EC 6.1.1.4). Catalysed by leucyl-tRNA synthetase: leuS (CTR_2031).
  L-Lysine => L-Lysyl-tRNA. ATP + L-Lysine + tRNA(Lys) <=> AMP + Diphosphate + L-Lysyl-tRNA (R03658, EC 6.1.1.6). Catalysed by lysyl-tRNA synthetase, class II: lysS (CTR_7851).
  L-Methionine => L-Methionyl-tRNA. ATP + L-Methionine + tRNA(Met) <=> AMP + Diphosphate + L-Methionyl-tRNA (R03659, EC 6.1.1.10). Catalysed by methionyl-tRNA synthetase: metG (CTR_0321).
  L-Methionyl-tRNA + 10-Formyltetrahydrofolate <=> Tetrahydrofolate + N-Formylmethionyl-tRNA (R03940, EC 2.1.2.9). Catalysed by methionyl-tRNA formyltransferase: fmt (CTR_5331).
  L-Phenylalanine => L-Phenylalanyl-tRNA(Phe). ATP + L-Phenylalanine + tRNA(Phe) <=> AMP + Diphosphate + L-Phenylalanyl-tRNA(Phe) (R03660, EC 6.1.1.20). Catalysed by phenylalanyl-tRNA synthetase alpha chain: pheS (CTR_8431); phenylalanyl-tRNA synthetase beta chain: pheT (CTR_4771).
  L-Proline => L-Prolyl-tRNA(Pro). ATP + L-Proline + tRNA(Pro) <=> AMP + Diphosphate + L-Prolyl-tRNA(Pro) (R03661, EC 6.1.1.15). Catalysed by prolyl-tRNA synthetase: proS (CTR_3921).
  L-Serine => L-Seryl-tRNA(Ser). ATP + L-Serine + tRNA(Ser) <=> AMP + Diphosphate + L-Seryl-tRNA(Ser) (R03662, EC 6.1.1.11). Catalysed by seryl-tRNA synthetase: serS (CTR_7331).
  L-Threonine => L-Threonyl-tRNA(Thr). ATP + L-Threonine + tRNA(Thr) <=> AMP + Diphosphate + L-Threonyl-tRNA(Thr) (R03663, EC 6.1.1.3). Catalysed by threonyl-tRNA synthetase: thrS (CTR_5841).
  L-Tryptophan => L-Tryptophanyl-tRNA(Trp). ATP + L-Tryptophan + tRNA(Trp) <=> AMP + Diphosphate + L-Tryptophanyl-tRNA(Trp) (R03664, EC 6.1.1.2). Catalysed by tryptophanyl-tRNA synthetase: trpS (CTR_5881).
  L-Valine => L-Valyl-tRNA(Val). ATP + L-Valine + tRNA(Val) <=> AMP + Diphosphate + L-Valyl-tRNA(Val) (R03665, EC 6.1.1.9). Catalysed by valyl-tRNA synthetase: valS (CTR_2971).
  L-Aspartate => L-Aspartyl-tRNA(Asp). tRNA(Asp) + L-Aspartate + ATP <=> L-Aspartyl-tRNA(Asp) + Diphosphate + AMP (R05577, EC 6.1.1.12). Catalysed by aspartyl-tRNA synthetase: aspS (CTR_5451).
  L-Glutamate => L-Glutamyl-tRNA(Glu). tRNA(Glu) + L-Glutamate + ATP <=> L-Glutamyl-tRNA(Glu) + Diphosphate + AMP (R05578, EC 6.1.1.17). Catalysed by glutamyl-tRNA synthetase: gltX (CTR_4471).
  L-Serine => L-Seryl-tRNA(Sec). ATP + L-Serine + tRNA(Sec) <=> AMP + Diphosphate + L-Seryl-tRNA(Sec) (R08218, EC 6.1.1.11). Catalysed by seryl-tRNA synthetase: serS.
